Fatty acid synthesis in Nevskia ramosa DSM 11499 (part 2 of 2)
Subsystem of AGORA2 Nevskia ramosa DSM 11499, a genome-scale metabolic model of Nevskia ramosa DSM 11499, version 2.01. It holds 143 reactions and 76 genes.
Reactions are grouped by the subsystem they have in other AGORA2 strains.

78. 3-hydroxyacyl-CoA dehydratase (3-hydroxyisobutyryl-CoA) (ECOAH12), EC 4.2.1.17
   2-Methylprop-2-enoyl-CoA + H2O => (S)-3-Hydroxyisobutyryl-CoA  (cytoplasm)
   Genes: g.207204.CDS.2421 or g.207204.CDS.3346 or g.207204.CDS.3592 or g.207204.CDS.3061 or g.207204.CDS.2220 or g.207204.CDS.3308 or g.207204.CDS.2772 or g.207204.CDS.369 or g.207204.CDS.1764 or g.207204.CDS.2695 or g.207204.CDS.2528 or g.207204.CDS.3599 or g.207204.CDS.887 or g.207204.CDS.3727 or g.207204.CDS.635 or g.207204.CDS.2765 or g.207204.CDS.482 or g.207204.CDS.2597 or g.207204.CDS.3860 or g.207204.CDS.823 or g.207204.CDS.241 or g.207204.CDS.4

79. 2-Methylprop-2-enoyl-CoA (2-Methylbut-2-enoyl-CoA) (ECOAH9), EC 4.2.1.17
   2-methylcrotonoyl-CoA(4-) + H2O <=> (2S,3S)-3-hydroxy-2-methylbutanoyl-CoA(4-)  (cytoplasm)
   Genes: g.207204.CDS.635 or g.207204.CDS.482 or g.207204.CDS.2765 or g.207204.CDS.2597 or g.207204.CDS.823 or g.207204.CDS.241 or g.207204.CDS.3860 or g.207204.CDS.4 or g.207204.CDS.3061 or g.207204.CDS.3592 or g.207204.CDS.3346 or g.207204.CDS.3308 or g.207204.CDS.2220 or g.207204.CDS.2772 or g.207204.CDS.369 or g.207204.CDS.1764 or g.207204.CDS.2695 or g.207204.CDS.887 or g.207204.CDS.2528 or g.207204.CDS.3599 or g.207204.CDS.3727 or g.207204.CDS.641 or g.207204.CDS.3420

80. 3-hydroxyacyl-CoA dehydrogenase (2-Methylacetoacetyl-CoA) (HACD9), EC 1.1.1.35
   (2S,3S)-3-hydroxy-2-methylbutanoyl-CoA(4-) + NAD+ <=> 2-methylacetoacetyl-CoA(4-) + H+ + NADH  (cytoplasm)
   Genes: ((g.207204.CDS.641 or g.207204.CDS.3420) and (g.207204.CDS.641 or g.207204.CDS.3420 or g.207204.CDS.2772)) or g.207204.CDS.3420 or g.207204.CDS.641 or g.207204.CDS.2772

81. fatty-acid--CoA ligase (tetradecanoate) (FACOAL140)
   ATP + CoA + tetradecanoate (n-C14:0) <=> AMP + Diphosphate + Tetradecanoyl-CoA (n-C14:0CoA)  (cytoplasm)
   Genes: g.207204.CDS.3215 or g.207204.CDS.1052 or g.207204.CDS.2771 or g.207204.CDS.229 or g.207204.CDS.424 or g.207204.CDS.3209 or g.207204.CDS.2633 or g.207204.CDS.665 or g.207204.CDS.2679 or g.207204.CDS.3560 or g.207204.CDS.22 or g.207204.CDS.491 or g.207204.CDS.2740 or g.207204.CDS.3858 or g.207204.CDS.610 or g.207204.CDS.1951 or g.207204.CDS.3707 or g.207204.CDS.1914 or g.207204.CDS.3263

82. C160 Fatty Acid Activation (FACOAL160i), EC 6.2.1.3
   ATP + CoA + Hexadecanoate (n-C16:0) => AMP + Palmitoyl-CoA (n-C16:0CoA) + Diphosphate  (cytoplasm)
   Genes: g.207204.CDS.229 or g.207204.CDS.424 or g.207204.CDS.3209 or g.207204.CDS.2633 or g.207204.CDS.665 or g.207204.CDS.3215 or g.207204.CDS.1052 or g.207204.CDS.2771 or g.207204.CDS.491 or g.207204.CDS.2740 or g.207204.CDS.3858 or g.207204.CDS.610 or g.207204.CDS.1951 or g.207204.CDS.3707 or g.207204.CDS.1914 or g.207204.CDS.3263 or g.207204.CDS.2679 or g.207204.CDS.3560 or g.207204.CDS.22

83. Fatty-Acid- Coenzyme A Ligase (Hexadecenoate) (FACOAL161)
   ATP + CoA + Hexadecenoate (n-C16:1) <=> AMP + Hexadecenoyl-CoA (n-C16:1CoA) + Diphosphate  (cytoplasm)
   Genes: g.207204.CDS.22 or g.207204.CDS.3560 or g.207204.CDS.2679 or g.207204.CDS.1914 or g.207204.CDS.3263 or g.207204.CDS.3707 or g.207204.CDS.1951 or g.207204.CDS.2740 or g.207204.CDS.491 or g.207204.CDS.3858 or g.207204.CDS.610 or g.207204.CDS.2771 or g.207204.CDS.1052 or g.207204.CDS.3215 or g.207204.CDS.2633 or g.207204.CDS.665 or g.207204.CDS.3209 or g.207204.CDS.424 or g.207204.CDS.229

84. C180 Fatty Acid Activation (FACOAL180i), EC 6.2.1.3
   ATP + CoA + octadecanoate (n-C18:0) => AMP + Diphosphate + Stearoyl-CoA (n-C18:0CoA)  (cytoplasm)
   Genes: g.207204.CDS.2679 or g.207204.CDS.3560 or g.207204.CDS.22 or g.207204.CDS.610 or g.207204.CDS.491 or g.207204.CDS.2740 or g.207204.CDS.3858 or g.207204.CDS.1951 or g.207204.CDS.3707 or g.207204.CDS.3263 or g.207204.CDS.1914 or g.207204.CDS.3215 or g.207204.CDS.1052 or g.207204.CDS.2771 or g.207204.CDS.229 or g.207204.CDS.424 or g.207204.CDS.3209 or g.207204.CDS.2633 or g.207204.CDS.665

85. C181 Fatty Acid Activation (FACOAL181i), EC 6.2.1.3
   ATP + CoA + octadecenoate (n-C18:1) => AMP + Octadecenoyl-CoA (n-C18:1CoA) + Diphosphate  (cytoplasm)
   Genes: g.207204.CDS.610 or g.207204.CDS.3858 or g.207204.CDS.2740 or g.207204.CDS.491 or g.207204.CDS.1951 or g.207204.CDS.3707 or g.207204.CDS.3263 or g.207204.CDS.1914 or g.207204.CDS.2679 or g.207204.CDS.3560 or g.207204.CDS.22 or g.207204.CDS.229 or g.207204.CDS.424 or g.207204.CDS.3209 or g.207204.CDS.665 or g.207204.CDS.2633 or g.207204.CDS.3215 or g.207204.CDS.1052 or g.207204.CDS.2771

86. fatty-acid--CoA ligase (ANTEISO15) (FACOALAI15), EC 6.2.1.3
   ATP + CoA + Fatty acid (Anteiso-C15:0) <=> fa4coa,Anteiso-C15:0 CoA Anteisopentadecanoyl-CoA + AMP + Diphosphate  (cytoplasm)
   Genes: g.207204.CDS.3707 or g.207204.CDS.1914 or g.207204.CDS.3263 or g.207204.CDS.2740 or g.207204.CDS.3858 or g.207204.CDS.491 or g.207204.CDS.610 or g.207204.CDS.1951 or g.207204.CDS.22 or g.207204.CDS.2679 or g.207204.CDS.3560 or g.207204.CDS.3209 or g.207204.CDS.2633 or g.207204.CDS.665 or g.207204.CDS.229 or g.207204.CDS.424 or g.207204.CDS.1052 or g.207204.CDS.2771 or g.207204.CDS.3215

87. fatty-acid--CoA ligase (ANTEISO17) (FACOALAI17), EC 6.2.1.3
   ATP + CoA + Fatty acid (Anteiso-C17:0) <=> fa12coa,Anteiso-C17:0 CoA Anteisoheptadecanoyl-CoA + AMP + Diphosphate  (cytoplasm)
   Genes: g.207204.CDS.1052 or g.207204.CDS.2771 or g.207204.CDS.3215 or g.207204.CDS.3209 or g.207204.CDS.665 or g.207204.CDS.2633 or g.207204.CDS.229 or g.207204.CDS.424 or g.207204.CDS.22 or g.207204.CDS.2679 or g.207204.CDS.3560 or g.207204.CDS.3707 or g.207204.CDS.1914 or g.207204.CDS.3263 or g.207204.CDS.3858 or g.207204.CDS.491 or g.207204.CDS.2740 or g.207204.CDS.610 or g.207204.CDS.1951

88. fatty-acid--CoA ligase (ISO14) (FACOALI14), EC 6.2.1.3
   ATP + CoA + Fatty acid (Iso-C14:0) <=> AMP + fa1coa,Iso-C14:0 CoA Isotetradecanoyl-CoA + Diphosphate  (cytoplasm)
   Genes: g.207204.CDS.22 or g.207204.CDS.2679 or g.207204.CDS.3560 or g.207204.CDS.3707 or g.207204.CDS.1914 or g.207204.CDS.3263 or g.207204.CDS.491 or g.207204.CDS.2740 or g.207204.CDS.3858 or g.207204.CDS.610 or g.207204.CDS.1951 or g.207204.CDS.1052 or g.207204.CDS.2771 or g.207204.CDS.3215 or g.207204.CDS.3209 or g.207204.CDS.2633 or g.207204.CDS.665 or g.207204.CDS.229 or g.207204.CDS.424

89. fatty-acid--CoA ligase (ISO15) (FACOALI15), EC 6.2.1.3
   ATP + CoA + Fatty acid (Iso-C15:0) <=> AMP + fa3coa,Iso-C15:0 CoA Isopentadecanoyl-CoA + Diphosphate  (cytoplasm)
   Genes: g.207204.CDS.3560 or g.207204.CDS.2679 or g.207204.CDS.22 or g.207204.CDS.1951 or g.207204.CDS.3858 or g.207204.CDS.491 or g.207204.CDS.2740 or g.207204.CDS.610 or g.207204.CDS.1914 or g.207204.CDS.3263 or g.207204.CDS.3707 or g.207204.CDS.3215 or g.207204.CDS.2771 or g.207204.CDS.1052 or g.207204.CDS.424 or g.207204.CDS.229 or g.207204.CDS.2633 or g.207204.CDS.665 or g.207204.CDS.3209

90. fatty-acid--CoA ligase (ISO16) (FACOALI16), EC 6.2.1.3
   ATP + CoA + Fatty acid (iso-C16:0) <=> AMP + fa6coa,Iso-C16:0 CoA Isohexadecanoyl-CoA + Diphosphate  (cytoplasm)
   Genes: g.207204.CDS.3263 or g.207204.CDS.1914 or g.207204.CDS.3707 or g.207204.CDS.1951 or g.207204.CDS.610 or g.207204.CDS.491 or g.207204.CDS.3858 or g.207204.CDS.2740 or g.207204.CDS.22 or g.207204.CDS.3560 or g.207204.CDS.2679 or g.207204.CDS.2633 or g.207204.CDS.665 or g.207204.CDS.3209 or g.207204.CDS.424 or g.207204.CDS.229 or g.207204.CDS.2771 or g.207204.CDS.1052 or g.207204.CDS.3215

91. fatty-acid--CoA ligase (ISO17) (FACOALI17), EC 6.2.1.3
   ATP + CoA + Fatty acid (Iso-C17:0) <=> AMP + fa11coa, Iso-C17:0 CoA Isoheptadecanoyl-CoA + Diphosphate  (cytoplasm)
   Genes: g.207204.CDS.2679 or g.207204.CDS.3560 or g.207204.CDS.22 or g.207204.CDS.610 or g.207204.CDS.3858 or g.207204.CDS.491 or g.207204.CDS.2740 or g.207204.CDS.1951 or g.207204.CDS.3707 or g.207204.CDS.3263 or g.207204.CDS.1914 or g.207204.CDS.3215 or g.207204.CDS.1052 or g.207204.CDS.2771 or g.207204.CDS.229 or g.207204.CDS.424 or g.207204.CDS.3209 or g.207204.CDS.2633 or g.207204.CDS.665

92. 3-hydroxyacyl-CoA dehydrogenase (acetoacetyl-CoA) (HACD1), EC 1.1.1.35
   Acetoacetyl-CoA + H+ + NADH <=> (S)-3-hydroxybutanoyl-CoA(4-) + NAD+  (cytoplasm)
   Genes: ((g.207204.CDS.641 or g.207204.CDS.3420 or g.207204.CDS.2772) and (g.207204.CDS.641 or g.207204.CDS.3420)) or g.207204.CDS.2772 or g.207204.CDS.3420 or g.207204.CDS.641

93. 3-hydroxyacyl-CoA dehydratase (3-hydroxybutanoyl-CoA) (ECOAH1), EC 4.2.1.17
   (S)-3-hydroxybutanoyl-CoA(4-) <=> crotonoyl-CoA(4-) + H2O  (cytoplasm)
   Genes: g.207204.CDS.635 or g.207204.CDS.3860 or g.207204.CDS.241 or g.207204.CDS.823 or g.207204.CDS.4 or g.207204.CDS.2765 or g.207204.CDS.482 or g.207204.CDS.2597 or g.207204.CDS.2772 or g.207204.CDS.369 or g.207204.CDS.3346 or g.207204.CDS.3592 or g.207204.CDS.3061 or g.207204.CDS.2220 or g.207204.CDS.3308 or g.207204.CDS.3599 or g.207204.CDS.2528 or g.207204.CDS.887 or g.207204.CDS.3727 or g.207204.CDS.1764 or g.207204.CDS.2695

94. 3-hydroxyacyl-CoA dehydrogenase (3-oxohexanoyl-CoA) (HACD2), EC 1.1.1.35
   3-Oxohexanoyl-CoA + H+ + NADH <=> (S)-3-Hydroxyhexanoyl-CoA + NAD+  (cytoplasm)
   Genes: ((g.207204.CDS.2772 or g.207204.CDS.3420 or g.207204.CDS.641) and (g.207204.CDS.641 or g.207204.CDS.3420)) or g.207204.CDS.641 or g.207204.CDS.3420 or g.207204.CDS.2772

95. 3-hydroxyacyl-CoA dehydrogenase (3-oxooctanoyl-CoA) (HACD3), EC 1.1.1.35
   3-Oxooctanoyl-CoA + H+ + NADH <=> (S)-3-Hydroxyoctanoyl-CoA + NAD+  (cytoplasm)
   Genes: ((g.207204.CDS.641 or g.207204.CDS.3420 or g.207204.CDS.2772) and (g.207204.CDS.3420 or g.207204.CDS.641)) or g.207204.CDS.2772 or g.207204.CDS.641 or g.207204.CDS.3420

96. 3-hydroxyacyl-CoA dehydratase (3-hydroxyoctanoyl-CoA) (ECOAH3), EC 4.2.1.17
   (S)-3-Hydroxyoctanoyl-CoA <=> H2O + trans-Oct-2-enoyl-CoA  (cytoplasm)
   Genes: g.207204.CDS.3346 or g.207204.CDS.3061 or g.207204.CDS.3592 or g.207204.CDS.3308 or g.207204.CDS.2220 or g.207204.CDS.2772 or g.207204.CDS.369 or g.207204.CDS.1764 or g.207204.CDS.2695 or g.207204.CDS.2528 or g.207204.CDS.3599 or g.207204.CDS.887 or g.207204.CDS.3727 or g.207204.CDS.635 or g.207204.CDS.2765 or g.207204.CDS.482 or g.207204.CDS.2597 or g.207204.CDS.3860 or g.207204.CDS.241 or g.207204.CDS.823 or g.207204.CDS.4

97. acyl-CoA dehydrogenase (octanoyl-CoA), reversed (ACOAD3rev), EC 1.3.8.7, 1.3.8.8
   H+ + NADH + trans-Oct-2-enoyl-CoA => NAD+ + Octanoyl-CoA (n-C8:0CoA)  (cytoplasm)
   Genes: g.207204.CDS.3218 or g.207204.CDS.2474

98. 3-hydroxyacyl-CoA dehydrogenase (3-oxodecanoyl-CoA) (HACD4), EC 1.1.1.35
   3-Oxodecanoyl-CoA + H+ + NADH <=> (S)-3-Hydroxydecanoyl-CoA + NAD+  (cytoplasm)
   Genes: ((g.207204.CDS.3420 or g.207204.CDS.641) and (g.207204.CDS.2772 or g.207204.CDS.3420 or g.207204.CDS.641)) or g.207204.CDS.2772 or g.207204.CDS.641 or g.207204.CDS.3420

99. 3-hydroxyacyl-CoA dehydratase (3-hydroxydecanoyl-CoA) (ECOAH4), EC 4.2.1.17
   (S)-3-Hydroxydecanoyl-CoA <=> trans-Dec-2-enoyl-CoA + H2O  (cytoplasm)
   Genes: g.207204.CDS.4 or g.207204.CDS.3860 or g.207204.CDS.241 or g.207204.CDS.823 or g.207204.CDS.2597 or g.207204.CDS.2765 or g.207204.CDS.482 or g.207204.CDS.635 or g.207204.CDS.3727 or g.207204.CDS.2528 or g.207204.CDS.3599 or g.207204.CDS.887 or g.207204.CDS.2695 or g.207204.CDS.1764 or g.207204.CDS.369 or g.207204.CDS.2772 or g.207204.CDS.3308 or g.207204.CDS.2220 or g.207204.CDS.3346 or g.207204.CDS.3061 or g.207204.CDS.3592

100. acyl-CoA dehydrogenase (decanoyl-CoA), reversed (ACOAD4rev), EC 1.3.8.7, 1.3.8.8
   trans-Dec-2-enoyl-CoA + H+ + NADH => Decanoyl-CoA (n-C10:0CoA) + NAD+  (cytoplasm)
   Genes: g.207204.CDS.3218 or g.207204.CDS.2474

101. 3-hydroxyacyl-CoA dehydrogenase (3-oxododecanoyl-CoA) (HACD5), EC 1.1.1.35
   3-Oxododecanoyl-CoA + H+ + NADH <=> (S)-3-Hydroxydodecanoyl-CoA + NAD+  (cytoplasm)
   Genes: ((g.207204.CDS.2772 or g.207204.CDS.3420 or g.207204.CDS.641) and (g.207204.CDS.3420 or g.207204.CDS.641)) or g.207204.CDS.2772 or g.207204.CDS.641 or g.207204.CDS.3420

102. 3-hydroxyacyl-CoA dehydratase (3-hydroxydodecanoyl-CoA) (ECOAH5), EC 4.2.1.17
   (S)-3-Hydroxydodecanoyl-CoA <=> trans-Dodec-2-enoyl-CoA + H2O  (cytoplasm)
   Genes: g.207204.CDS.635 or g.207204.CDS.2765 or g.207204.CDS.482 or g.207204.CDS.2597 or g.207204.CDS.3860 or g.207204.CDS.241 or g.207204.CDS.823 or g.207204.CDS.4 or g.207204.CDS.3346 or g.207204.CDS.3061 or g.207204.CDS.3592 or g.207204.CDS.3308 or g.207204.CDS.2220 or g.207204.CDS.2772 or g.207204.CDS.369 or g.207204.CDS.1764 or g.207204.CDS.2695 or g.207204.CDS.2528 or g.207204.CDS.3599 or g.207204.CDS.887 or g.207204.CDS.3727

103. acyl-CoA dehydrogenase (dodecanoyl-CoA), reversed (ACOAD5rev), EC 1.3.8.7, 1.3.8.8
   trans-Dodec-2-enoyl-CoA + H+ + NADH => Dodecanoyl-CoA (n-C12:0CoA) + NAD+  (cytoplasm)
   Genes: g.207204.CDS.3218 or g.207204.CDS.2474

104. 3-hydroxyacyl-CoA dehydrogenase (3-oxotetradecanoyl-CoA) (HACD6), EC 1.1.1.35
   3-Oxotetradecanoyl-CoA + H+ + NADH <=> (S)-3-Hydroxytetradecanoyl-CoA + NAD+  (cytoplasm)
   Genes: ((g.207204.CDS.641 or g.207204.CDS.3420 or g.207204.CDS.2772) and (g.207204.CDS.641 or g.207204.CDS.3420)) or g.207204.CDS.641 or g.207204.CDS.3420 or g.207204.CDS.2772

105. 3-hydroxyacyl-CoA dehydratase (3-hydroxytetradecanoyl-CoA) (ECOAH6), EC 4.2.1.17
   (S)-3-Hydroxytetradecanoyl-CoA <=> H2O + trans-Tetradec-2-enoyl-CoA  (cytoplasm)
   Genes: g.207204.CDS.3860 or g.207204.CDS.823 or g.207204.CDS.241 or g.207204.CDS.4 or g.207204.CDS.2765 or g.207204.CDS.482 or g.207204.CDS.2597 or g.207204.CDS.635 or g.207204.CDS.2528 or g.207204.CDS.3599 or g.207204.CDS.887 or g.207204.CDS.3727 or g.207204.CDS.1764 or g.207204.CDS.2695 or g.207204.CDS.2772 or g.207204.CDS.369 or g.207204.CDS.3346 or g.207204.CDS.3592 or g.207204.CDS.3061 or g.207204.CDS.2220 or g.207204.CDS.3308

106. acyl-CoA dehydrogenase (tetradecanoyl-CoA), reversed (ACOAD6rev), EC 1.3.8.7, 1.3.8.8
   H+ + NADH + trans-Tetradec-2-enoyl-CoA => NAD+ + Tetradecanoyl-CoA (n-C14:0CoA)  (cytoplasm)
   Genes: g.207204.CDS.2474 or g.207204.CDS.3218

107. 3-hydroxyacyl-CoA dehydrogenase (3-oxohexadecanoyl-CoA) (HACD7), EC 1.1.1.35
   3-oxopalmitoyl-CoA(4-) + H+ + NADH <=> (S)-3-Hydroxyhexadecanoyl-CoA + NAD+  (cytoplasm)
   Genes: ((g.207204.CDS.641 or g.207204.CDS.3420 or g.207204.CDS.2772) and (g.207204.CDS.3420 or g.207204.CDS.641)) or g.207204.CDS.2772 or g.207204.CDS.641 or g.207204.CDS.3420

108. 3-hydroxyacyl-CoA dehydratase (3-hydroxyhexadecanoyl-CoA) (ECOAH7), EC 4.2.1.17
   (S)-3-Hydroxyhexadecanoyl-CoA <=> H2O + trans-Hexadec-2-enoyl-CoA  (cytoplasm)
   Genes: g.207204.CDS.823 or g.207204.CDS.241 or g.207204.CDS.3860 or g.207204.CDS.4 or g.207204.CDS.482 or g.207204.CDS.2765 or g.207204.CDS.2597 or g.207204.CDS.635 or g.207204.CDS.887 or g.207204.CDS.3599 or g.207204.CDS.2528 or g.207204.CDS.3727 or g.207204.CDS.1764 or g.207204.CDS.2695 or g.207204.CDS.2772 or g.207204.CDS.369 or g.207204.CDS.3061 or g.207204.CDS.3592 or g.207204.CDS.3346 or g.207204.CDS.3308 or g.207204.CDS.2220

109. acyl-CoA dehydrogenase (hexadecanoyl-CoA), irreversible (ACOAD7i), EC 1.3.8.7, 1.3.8.8
   H+ + trans-Hexadec-2-enoyl-CoA + NADH => NAD+ + Palmitoyl-CoA (n-C16:0CoA)  (cytoplasm)
   Genes: g.207204.CDS.2474 or g.207204.CDS.3218

110. 3-hydroxyadipyl-CoA dehydrogenase (NADH) (HADPCOADH3), EC 1.1.1.35
   (3S)-3-Hydroxyadipyl-CoA + NAD+ => H+ + NADH + 3-Oxoadipyl-CoA  (cytoplasm)
   Genes: ((g.207204.CDS.3420 or g.207204.CDS.641) and (g.207204.CDS.2772 or g.207204.CDS.3420 or g.207204.CDS.641)) or g.207204.CDS.2772 or g.207204.CDS.641 or g.207204.CDS.3420

111. beta-ketoacyl-ACP synthase (KAS14), EC 2.3.1.41
   Acetyl-ACP + H+ + Malonyl-[acyl-carrier protein] => acyl carrier protein + Acetoacetyl-ACP + CO2  (cytoplasm)
   Genes: g.207204.CDS.1248 and (g.207204.CDS.2341 or g.207204.CDS.783)

112. 3-oxoacyl-[acyl-carrier-protein] reductase (n-C4:0) (3OAR40), EC 1.1.1.100
   Acetoacetyl-ACP + H+ + NADPH <=> (3R)-3-Hydroxyacyl-[acyl-carrier protein] + NADP+  (cytoplasm)
   Genes: g.207204.CDS.3374 or g.207204.CDS.2728 or g.207204.CDS.1633 or g.207204.CDS.3458 or g.207204.CDS.3701 or g.207204.CDS.1677 or g.207204.CDS.855 or g.207204.CDS.3163 or g.207204.CDS.2752 or g.207204.CDS.2899 or g.207204.CDS.3550 or g.207204.CDS.3743 or g.207204.CDS.1621 or g.207204.CDS.272 or g.207204.CDS.1125 or g.207204.CDS.3863 or g.207204.CDS.1099 or g.207204.CDS.2702 or g.207204.CDS.3271 or g.207204.CDS.222 or g.207204.CDS.1998 or g.207204.CDS.3206 or g.207204.CDS.1953 or g.207204.CDS.1213 or g.207204.CDS.2009

113. 3-hydroxyacyl-[acyl-carrier-protein] dehydratase (n-C4:0) (3HAD40), EC 4.2.1.59
   (3R)-3-Hydroxyacyl-[acyl-carrier protein] => But-2-enoyl-[acyl-carrier protein] + H2O  (cytoplasm)
   Genes: g.207204.CDS.265

114. enoyl-[acyl-carrier-protein] reductase (NADH) (n-C4:0) (EAR40x), EC 1.3.1.9
   But-2-enoyl-[acyl-carrier protein] + H+ + NADH => Butyryl-ACP (n-C4:0ACP) + NAD+  (cytoplasm)
   Genes: g.207204.CDS.2390

115. 3-oxoacyl-[acyl-carrier-protein] synthase (n-C6:0) (3OAS60), EC 2.3.1.41
   Butyryl-ACP (n-C4:0ACP) + H+ + Malonyl-[acyl-carrier protein] => 3-Oxohexanoyl-[acyl-carrier protein] + acyl carrier protein + CO2  (cytoplasm)
   Genes: g.207204.CDS.1248 and (g.207204.CDS.2341 or g.207204.CDS.783)

116. 3-oxoacyl-[acyl-carrier-protein] reductase (n-C6:0) (3OAR60), EC 1.1.1.100
   3-Oxohexanoyl-[acyl-carrier protein] + H+ + NADPH <=> (R)-3-Hydroxyhexanoyl-[acyl-carrier protein] + NADP+  (cytoplasm)
   Genes: g.207204.CDS.1125 or g.207204.CDS.3863 or g.207204.CDS.2702 or g.207204.CDS.1099 or g.207204.CDS.3743 or g.207204.CDS.1621 or g.207204.CDS.272 or g.207204.CDS.1213 or g.207204.CDS.2009 or g.207204.CDS.3271 or g.207204.CDS.222 or g.207204.CDS.3206 or g.207204.CDS.1998 or g.207204.CDS.1953 or g.207204.CDS.1633 or g.207204.CDS.2728 or g.207204.CDS.3374 or g.207204.CDS.3458 or g.207204.CDS.3701 or g.207204.CDS.1677 or g.207204.CDS.855 or g.207204.CDS.2752 or g.207204.CDS.3550 or g.207204.CDS.2899 or g.207204.CDS.3163

117. 3-hydroxyacyl-[acyl-carrier-protein] dehydratase (n-C6:0) (3HAD60), EC 4.2.1.59
   (R)-3-Hydroxyhexanoyl-[acyl-carrier protein] => H2O + trans-Hex-2-enoyl-[acyl-carrier protein]  (cytoplasm)
   Genes: g.207204.CDS.265

118. enoyl-[acyl-carrier-protein] reductase (NADH) (n-C6:0) (EAR60x), EC 1.3.1.9
   H+ + NADH + trans-Hex-2-enoyl-[acyl-carrier protein] => Hexanoyl-ACP (n-C6:0ACP) + NAD+  (cytoplasm)
   Genes: g.207204.CDS.2390

119. 3-oxoacyl-[acyl-carrier-protein] synthase (n-C8:0) (3OAS80), EC 2.3.1.41
   H+ + Hexanoyl-ACP (n-C6:0ACP) + Malonyl-[acyl-carrier protein] => 3-Oxooctanoyl-[acyl-carrier protein] + acyl carrier protein + CO2  (cytoplasm)
   Genes: g.207204.CDS.1248 and (g.207204.CDS.2341 or g.207204.CDS.783)

120. 3-oxoacyl-[acyl-carrier-protein] reductase (n-C8:0) (3OAR80), EC 1.1.1.100
   3-Oxooctanoyl-[acyl-carrier protein] + H+ + NADPH <=> (R)-3-Hydroxyoctanoyl-[acyl-carrier protein] + NADP+  (cytoplasm)
   Genes: g.207204.CDS.1099 or g.207204.CDS.2702 or g.207204.CDS.1125 or g.207204.CDS.3863 or g.207204.CDS.272 or g.207204.CDS.1621 or g.207204.CDS.3743 or g.207204.CDS.2009 or g.207204.CDS.1213 or g.207204.CDS.1953 or g.207204.CDS.1998 or g.207204.CDS.3206 or g.207204.CDS.222 or g.207204.CDS.3271 or g.207204.CDS.855 or g.207204.CDS.1677 or g.207204.CDS.3701 or g.207204.CDS.3458 or g.207204.CDS.2728 or g.207204.CDS.3374 or g.207204.CDS.1633 or g.207204.CDS.3550 or g.207204.CDS.2899 or g.207204.CDS.2752 or g.207204.CDS.3163

121. 3-hydroxyacyl-[acyl-carrier-protein] dehydratase (n-C8:0) (3HAD80), EC 4.2.1.59
   (R)-3-Hydroxyoctanoyl-[acyl-carrier protein] => H2O + trans-Oct-2-enoyl-[acyl-carrier protein]  (cytoplasm)
   Genes: g.207204.CDS.265

122. enoyl-[acyl-carrier-protein] reductase (NADH) (n-C8:0) (EAR80x), EC 1.3.1.9
   H+ + NADH + trans-Oct-2-enoyl-[acyl-carrier protein] => NAD+ + Octanoyl-ACP (n-C8:0ACP)  (cytoplasm)
   Genes: g.207204.CDS.2390

123. 3-oxoacyl-[acyl-carrier-protein] synthase (n-C10:0) (3OAS100), EC 2.3.1.41
   H+ + Malonyl-[acyl-carrier protein] + Octanoyl-ACP (n-C8:0ACP) => 3-Oxodecanoyl-[acyl-carrier protein] + acyl carrier protein + CO2  (cytoplasm)
   Genes: g.207204.CDS.1248 and (g.207204.CDS.2341 or g.207204.CDS.783)

124. 3-oxoacyl-[acyl-carrier-protein] reductase (n-C10:0) (3OAR100), EC 1.1.1.100
   3-Oxodecanoyl-[acyl-carrier protein] + H+ + NADPH <=> (R)-3-Hydroxydecanoyl-[acyl-carrier protein] + NADP+  (cytoplasm)
   Genes: g.207204.CDS.2009 or g.207204.CDS.1213 or g.207204.CDS.1953 or g.207204.CDS.1998 or g.207204.CDS.3206 or g.207204.CDS.222 or g.207204.CDS.3271 or g.207204.CDS.2702 or g.207204.CDS.1099 or g.207204.CDS.3863 or g.207204.CDS.1125 or g.207204.CDS.272 or g.207204.CDS.1621 or g.207204.CDS.3743 or g.207204.CDS.3550 or g.207204.CDS.2899 or g.207204.CDS.2752 or g.207204.CDS.3163 or g.207204.CDS.855 or g.207204.CDS.1677 or g.207204.CDS.3701 or g.207204.CDS.3458 or g.207204.CDS.2728 or g.207204.CDS.1633 or g.207204.CDS.3374

125. 3-hydroxyacyl-[acyl-carrier-protein] dehydratase (n-C10:0) (3HAD100), EC 4.2.1.59
   (R)-3-Hydroxydecanoyl-[acyl-carrier protein] => H2O + trans-Dec-2-enoyl-[acyl-carrier protein]  (cytoplasm)
   Genes: g.207204.CDS.265

126. enoyl-[acyl-carrier-protein] reductase (NADH) (n-C10:0) (EAR100x), EC 1.3.1.9
   H+ + NADH + trans-Dec-2-enoyl-[acyl-carrier protein] => Decanoyl-ACP (n-C10:0ACP) + NAD+  (cytoplasm)
   Genes: g.207204.CDS.2390

127. 3-oxoacyl-[acyl-carrier-protein] synthase (n-C12:0) (3OAS120), EC 2.3.1.41
   Decanoyl-ACP (n-C10:0ACP) + H+ + Malonyl-[acyl-carrier protein] => 3-Oxododecanoyl-[acyl-carrier protein] + acyl carrier protein + CO2  (cytoplasm)
   Genes: (g.207204.CDS.2341 or g.207204.CDS.783) and g.207204.CDS.1248

128. 3-oxoacyl-[acyl-carrier-protein] reductase (n-C12:0) (3OAR120), EC 1.1.1.100
   3-Oxododecanoyl-[acyl-carrier protein] + H+ + NADPH <=> (R)-3-Hydroxydodecanoyl-[acyl-carrier protein] + NADP+  (cytoplasm)
   Genes: g.207204.CDS.2899 or g.207204.CDS.3550 or g.207204.CDS.2752 or g.207204.CDS.3163 or g.207204.CDS.855 or g.207204.CDS.1677 or g.207204.CDS.3458 or g.207204.CDS.3701 or g.207204.CDS.3374 or g.207204.CDS.2728 or g.207204.CDS.1633 or g.207204.CDS.2009 or g.207204.CDS.1213 or g.207204.CDS.1953 or g.207204.CDS.1998 or g.207204.CDS.3206 or g.207204.CDS.222 or g.207204.CDS.3271 or g.207204.CDS.2702 or g.207204.CDS.1099 or g.207204.CDS.3863 or g.207204.CDS.1125 or g.207204.CDS.272 or g.207204.CDS.1621 or g.207204.CDS.3743

129. 3-hydroxyacyl-[acyl-carrier-protein] dehydratase (n-C12:0) (3HAD120), EC 4.2.1.59
   (R)-3-Hydroxydodecanoyl-[acyl-carrier protein] => H2O + trans-Dodec-2-enoyl-[acyl-carrier protein]  (cytoplasm)
   Genes: g.207204.CDS.265

130. enoyl-[acyl-carrier-protein] reductase (NADH) (n-C12:0) (EAR120x), EC 1.3.1.9
   H+ + NADH + trans-Dodec-2-enoyl-[acyl-carrier protein] => Dodecanoyl-ACP (n-C12:0ACP) + NAD+  (cytoplasm)
   Genes: g.207204.CDS.2390

131. 3-oxoacyl-[acyl-carrier-protein] synthase (n-C14:0) (3OAS140), EC 2.3.1.41
   Dodecanoyl-ACP (n-C12:0ACP) + H+ + Malonyl-[acyl-carrier protein] => 3-Oxotetradecanoyl-[acyl-carrier protein] + acyl carrier protein + CO2  (cytoplasm)
   Genes: g.207204.CDS.1248 and (g.207204.CDS.783 or g.207204.CDS.2341)

132. 3-oxoacyl-[acyl-carrier-protein] reductase (n-C14:0) (3OAR140), EC 1.1.1.100
   3-Oxotetradecanoyl-[acyl-carrier protein] + H+ + NADPH <=> (R)-3-Hydroxytetradecanoyl-[acyl-carrier protein] + NADP+  (cytoplasm)
   Genes: g.207204.CDS.3701 or g.207204.CDS.3458 or g.207204.CDS.2728 or g.207204.CDS.3374 or g.207204.CDS.1633 or g.207204.CDS.855 or g.207204.CDS.1677 or g.207204.CDS.3163 or g.207204.CDS.2752 or g.207204.CDS.2899 or g.207204.CDS.3550 or g.207204.CDS.1621 or g.207204.CDS.3743 or g.207204.CDS.272 or g.207204.CDS.3863 or g.207204.CDS.1125 or g.207204.CDS.2702 or g.207204.CDS.1099 or g.207204.CDS.222 or g.207204.CDS.3271 or g.207204.CDS.1953 or g.207204.CDS.1998 or g.207204.CDS.3206 or g.207204.CDS.1213 or g.207204.CDS.2009

133. 3-hydroxyacyl-[acyl-carrier-protein] dehydratase (n-C14:0) (3HAD140), EC 4.2.1.59
   (R)-3-Hydroxytetradecanoyl-[acyl-carrier protein] => H2O + trans-Tetradec-2-enoyl-[acyl-carrier protein]  (cytoplasm)
   Genes: g.207204.CDS.265

134. enoyl-[acyl-carrier-protein] reductase (NADH) (n-C14:0) (EAR140x), EC 1.3.1.9
   H+ + NADH + trans-Tetradec-2-enoyl-[acyl-carrier protein] => Myristoyl-ACP (n-C14:0ACP) + NAD+  (cytoplasm)
   Genes: g.207204.CDS.2390

135. 3-oxoacyl-[acyl-carrier-protein] synthase (n-C16:0) (3OAS160), EC 2.3.1.41
   H+ + Malonyl-[acyl-carrier protein] + Myristoyl-ACP (n-C14:0ACP) => 3-Oxohexadecanoyl-[acyl-carrier protein] + acyl carrier protein + CO2  (cytoplasm)
   Genes: g.207204.CDS.1248 and (g.207204.CDS.783 or g.207204.CDS.2341)

136. 3-oxoacyl-[acyl-carrier-protein] reductase (n-C16:0) (3OAR160), EC 1.1.1.100
   3-Oxohexadecanoyl-[acyl-carrier protein] + H+ + NADPH <=> R-3-hydroxypalmitoyl-[acyl-carrier protein] + NADP+  (cytoplasm)
   Genes: g.207204.CDS.2702 or g.207204.CDS.1099 or g.207204.CDS.1125 or g.207204.CDS.3863 or g.207204.CDS.272 or g.207204.CDS.1621 or g.207204.CDS.3743 or g.207204.CDS.2009 or g.207204.CDS.1213 or g.207204.CDS.1953 or g.207204.CDS.3206 or g.207204.CDS.1998 or g.207204.CDS.222 or g.207204.CDS.3271 or g.207204.CDS.855 or g.207204.CDS.1677 or g.207204.CDS.3458 or g.207204.CDS.3701 or g.207204.CDS.2728 or g.207204.CDS.1633 or g.207204.CDS.3374 or g.207204.CDS.3550 or g.207204.CDS.2899 or g.207204.CDS.2752 or g.207204.CDS.3163

137. 3-hydroxyacyl-[acyl-carrier-protein] dehydratase (n-C16:0) (3HAD160), EC 4.2.1.59
   R-3-hydroxypalmitoyl-[acyl-carrier protein] => H2O + trans-Hexadec-2-enoyl-[acyl-carrier protein]  (cytoplasm)
   Genes: g.207204.CDS.265

138. enoyl-[acyl-carrier-protein] reductase (NADH) (n-C16:0) (EAR160x), EC 1.3.1.9
   H+ + NADH + trans-Hexadec-2-enoyl-[acyl-carrier protein] => NAD+ + Palmitoyl-ACP (n-C16:0ACP)  (cytoplasm)
   Genes: g.207204.CDS.2390

139. 3-oxoacyl-[acyl-carrier-protein] synthase (n-C18:0) (3OAS180), EC 2.3.1.41
   H+ + Malonyl-[acyl-carrier protein] + Palmitoyl-ACP (n-C16:0ACP) => 3-Oxooctadecanoyl-[acyl-carrier protein] + acyl carrier protein + CO2  (cytoplasm)
   Genes: (g.207204.CDS.2341 or g.207204.CDS.783) and g.207204.CDS.1248

140. 3-oxoacyl-[acyl-carrier-protein] reductase (n-C18:0) (3OAR180), EC 1.1.1.100
   3-Oxooctadecanoyl-[acyl-carrier protein] + H+ + NADPH <=> (R)-3-Hydroxyoctadecanoyl-[acyl-carrier protein] + NADP+  (cytoplasm)
   Genes: g.207204.CDS.3550 or g.207204.CDS.2899 or g.207204.CDS.2752 or g.207204.CDS.3163 or g.207204.CDS.1677 or g.207204.CDS.855 or g.207204.CDS.3374 or g.207204.CDS.2728 or g.207204.CDS.1633 or g.207204.CDS.3458 or g.207204.CDS.3701 or g.207204.CDS.2009 or g.207204.CDS.1213 or g.207204.CDS.3206 or g.207204.CDS.1998 or g.207204.CDS.1953 or g.207204.CDS.3271 or g.207204.CDS.222 or g.207204.CDS.2702 or g.207204.CDS.1099 or g.207204.CDS.3863 or g.207204.CDS.1125 or g.207204.CDS.272 or g.207204.CDS.3743 or g.207204.CDS.1621

141. 3-hydroxyacyl-[acyl-carrier-protein] dehydratase (n-C18:0) (3HAD180), EC 4.2.1.59
   (R)-3-Hydroxyoctadecanoyl-[acyl-carrier protein] => H2O + trans-octadec-2-enoyl-[acyl-carrier protein]  (cytoplasm)
   Genes: g.207204.CDS.265

142. enoyl-[acyl-carrier-protein] reductase (NADH) (n-C18:0) (EAR180x), EC 1.3.1.9
   H+ + NADH + trans-octadec-2-enoyl-[acyl-carrier protein] => NAD+ + Octadecanoyl-ACP (n-C18:0ACP)  (cytoplasm)
   Genes: g.207204.CDS.2390

143. Palmitoyl Coenzyme A Hydrolase (RE0577C)
   arachidyl coenzyme A + H2O <=> arachidate + CoA + H+  (cytoplasm)
   Genes: g.207204.CDS.3046